Ascorbate and aldarate metabolism - Cyanobacterium stanieri
KEGG pathway csn00053
Organism: Cyanobacterium stanieri (Prokaryotes > Bacteria > Cyanobacteriota > Cyanobacterium)
Genes are placed on KEGG's reference pathway by orthology. The organism may not use every step.
Class: Metabolism > Carbohydrate metabolism

## UDP-GlcA/GalA biosynthesis, UDP-Glc => UDP-GlcA => UDP-GalA (module M00999, complete in this genome)
Step 1: UDP-glucose => UDP-glucuronate. UDP-glucose + H2O + 2 NAD+ <=> UDP-glucuronate + 2 NADH + 2 H+ (R00286, EC 1.1.1.22). Catalysed by UDPglucose 6-dehydrogenase: Cyast_0885.
Step 2: UDP-glucuronate <=> UDP-D-galacturonate (R01385, EC 5.1.3.6). Catalysed by UDP-glucuronate 4-epimerase: Cyast_0712.

## Further reactions
  D-Glucuronolactone <=> D-Glucarate. D-Glucuronolactone + NAD+ + 2 H2O <=> D-Glucarate + NADH + H+ (R02957, EC 1.2.1.3). Catalysed by aldehyde dehydrogenase (NAD+): Cyast_0458.
  2,5-Dioxopentanoate <=> 2-Oxoglutarate. 2,5-Dioxopentanoate + NADP+ + H2O <=> 2-Oxoglutarate + NADPH + H+ (R00264, EC 1.2.1.3). Catalysed by aldehyde dehydrogenase (NAD+): Cyast_0458.

## Modules complete in this genome
  UDP-GlcA/GalA biosynthesis, UDP-Glc => UDP-GlcA => UDP-GalA (M00999)
